Organism: Vanilla planifolia
Source: MapMan bin assignment (PLAZA 5.0)

Genes assigned to this bin (1):
- HPP92_017946

MapMan bin: RNA processing > organelle machinery > RNA modification > C-to-U RNA editing > PPR-type RNA editing factor activities > RNA editing factor (OTP72)
Identifier: 16.11.3.3.4.26
Parent bin: RNA processing > organelle machinery > RNA modification > C-to-U RNA editing > PPR-type RNA editing factor activities
